# DNA replication - Lacticaseibacillus parahuelsenbergensis
KEGG pathway lpah03030
Organism: Lacticaseibacillus parahuelsenbergensis (Prokaryotes > Bacteria > Bacilli > Lacticaseibacillus)
Genes are placed on KEGG's reference pathway by orthology. The organism may not use every step.
Only part of this genome's gene assignments is listed here.
Class: Genetic Information Processing > Replication and repair

Genes
* ligA (LACPH_000974): DNA ligase (NAD+) [K01972; EC 6.5.1.2]
* dnaG (LACPH_001397): DNA primase [K02316; EC 2.7.7.101]
* polA (LACPH_001591): DNA polymerase I [K02335; EC 2.7.7.7]
* dnaE (LACPH_001265): DNA polymerase III subunit alpha [K02337; EC 2.7.7.7]
* dnaN (LACPH_000002): DNA polymerase III subunit beta [K02338; EC 2.7.7.7]
* holA (LACPH_001231): DNA polymerase III subunit delta [K02340; EC 2.7.7.7]
* holB (LACPH_002070): DNA polymerase III subunit delta' [K02341; EC 2.7.7.7]
* dnaX (LACPH_002076): DNA polymerase III subunit gamma/tau [K02343; EC 2.7.7.7]
* ssb (LACPH_000007): single-strand DNA-binding protein [K03111]
* ssb (LACPH_000009): single-strand DNA-binding protein [K03111]
* ssb (LACPH_000487): single-strand DNA-binding protein [K03111]
